Organism: Roseivivax jejudonensis. Proteins placed by automatic annotation (unreviewed entries).

Member: phenylacetate--CoA ligase (EC 6.2.1.30). Genes: paaK (ROJ8625_01890, A0A1X6Z4W5)
  2-phenylacetate + ATP + CoA = phenylacetyl-CoA + AMP + diphosphate [RHEA:20956]

Pathway: phenylacetate degradation (aromatic compound metabolism) in Roseivivax jejudonensis.
